Organism: Steroidobacter denitrificans DSM 18526, genome GCF_001579945.1 (Gammaproteobacteria); 8 of 10 orthologous groups of one pathway present.

- ThrA, Homoserine dehydrogenase (COG0460; EC 1.1.1.3): ACG33_RS08530 (WP_210398978.1, 823 aa)
  (1) L-homoserine + NAD(+) = L-aspartate 4-semialdehyde + NADH + H(+). (2) L-homoserine + NADP(+) = L-aspartate 4-semialdehyde + NADPH + H(+)
- MetC, Cystathionine gamma-synthase (COG0626; EC 2.5.1.48): ACG33_RS02500 (WP_083536376.1, 402 aa), ACG33_RS02925 (WP_066918550.1, 394 aa), ACG33_RS08115 (WP_066920229.1, 404 aa), ACG33_RS14630 (WP_066923539.1, 376 aa)
  O-succinyl-L-homoserine + L-cysteine = L,L-cystathionine + succinate + H(+)
- MET2, Homoserine O-acetyltransferase (COG2021; EC 2.3.1.31): ACG33_RS06625 (WP_066919752.1, 365 aa), ACG33_RS08120 (WP_083536601.1, 363 aa)
  L-homoserine + acetyl-CoA = O-acetyl-L-homoserine + CoA
- MET17, O-acetylhomoserine sulfhydrylase (COG2873; EC 2.5.1.49): ACG33_RS00985 (WP_066917961.1, 424 aa)
  O-acetyl-L-homoserine + methanethiol = L-methionine + acetate + H(+)
- MetE, Methionine synthase II (cobalamin-independent) (COG0620; EC 2.1.1.14): ACG33_RS02345 (WP_066918374.1, 764 aa)
  5-methyltetrahydropteroyltri-L-glutamate + L-homocysteine = tetrahydropteroyltri-L-glutamate + L-methionine
- MetH1, Methionine synthase I (cobalamin-dependent), methyltransferase domain (COG0646; EC 2.1.1.13): ACG33_RS06415 (WP_066919687.1, 1244 aa)
  (6S)-5-methyl-5,6,7,8-tetrahydrofolate + L-homocysteine = (6S)-5,6,7,8-tetrahydrofolate + L-methionine
- MetH2, Methionine synthase I, cobalamin-binding domain (COG1410; EC 2.1.1.13): ACG33_RS06415 (WP_066919687.1, 1244 aa)
  (6S)-5-methyl-5,6,7,8-tetrahydrofolate + L-homocysteine = (6S)-5,6,7,8-tetrahydrofolate + L-methionine
- MetK, S-adenosylmethionine synthetase (COG0192; EC 2.5.1.6): ACG33_RS01920 (WP_066918246.1, 394 aa), ACG33_RS12655 (WP_066921711.1, 395 aa)
  L-methionine + ATP + H2O = S-adenosyl-L-methionine + phosphate + diphosphate
Not found in this genome: MetA (COG1897), MetK2 (COG1812)

Pathway or system: Methionine biosynthesis.
